# Protein homeostasis > protein quality control > smallHsp holdase chaperone activities > class-M-II protein

Organism: Ananas comosus
Source: MapMan bin assignment (PLAZA 5.0)

Genes assigned to this bin (1):
- Aco014262

Identifier: 19.1.8.9
Parent bin: Protein homeostasis > protein quality control > smallHsp holdase chaperone activities
